Organism: Sediminicurvatus halobius. Proteins placed by automatic annotation (unreviewed entries).

Sub-pathway: IMP from 5-formamido-1-(5-phospho-D-ribosyl)imidazole-4-carboxamide
Step 1 of 1: IMP cyclohydrolase (EC 3.5.4.10); phosphoribosylaminoimidazolecarboxamide formyltransferase (EC 2.1.2.3). Genes: purH (DEM34_15710, A0A2U2MXF4)
  IMP + H2O = 5-formamido-1-(5-phospho-D-ribosyl)imidazole-4-carboxamide [RHEA:18445]
  (6R)-10-formyltetrahydrofolate + 5-amino-1-(5-phospho-beta-D-ribosyl)imidazole-4-carboxamide = 5-formamido-1-(5-phospho-D-ribosyl)imidazole-4-carboxamide + (6S)-5,6,7,8-tetrahydrofolate [RHEA:22192]

Sub-pathway: N(1)-(5-phospho-D-ribosyl)glycinamide from 5-phospho-alpha-D-ribose 1-diphosphate
Step 1 of 2: amidophosphoribosyltransferase (EC 2.4.2.14). Genes: purF (DEM34_17835, A0A2U2MWD7)
  5-phospho-beta-D-ribosylamine + L-glutamate + diphosphate = 5-phospho-alpha-D-ribose 1-diphosphate + L-glutamine + H2O [RHEA:14905]
Step 2 of 2: phosphoribosylamine--glycine ligase (EC 6.3.4.13). Genes: purD (DEM34_15705, A0A2U2MXT0)
  5-phospho-beta-D-ribosylamine + glycine + ATP = N(1)-(5-phospho-beta-D-ribosyl)glycinamide + ADP + phosphate + H(+) [RHEA:17453]

Sub-pathway: N(2)-formyl-N(1)-(5-phospho-D-ribosyl)glycinamide from N(1)-(5-phospho-D-ribosyl)glycinamide (10-formyl THF route)
Step 1 of 1: phosphoribosylglycinamide formyltransferase 1 (EC 2.1.2.2). Genes: purN (DEM34_18325, A0A2U2MWB5)
  N(1)-(5-phospho-beta-D-ribosyl)glycinamide + (6R)-10-formyltetrahydrofolate = N(2)-formyl-N(1)-(5-phospho-beta-D-ribosyl)glycinamide + (6S)-5,6,7,8-tetrahydrofolate + H(+) [RHEA:15053]

Sub-pathway: 5-amino-1-(5-phospho-D-ribosyl)imidazole from N(2)-formyl-N(1)-(5-phospho-D-ribosyl)glycinamide
Step 1 of 2: phosphoribosylformylglycinamidine synthase (EC 6.3.5.3). Genes: purL (DEM34_18465, A0A2U2MW72)
  N(2)-formyl-N(1)-(5-phospho-beta-D-ribosyl)glycinamide + L-glutamine + ATP + H2O = 2-formamido-N(1)-(5-O-phospho-beta-D-ribosyl)acetamidine + L-glutamate + ADP + phosphate + H(+) [RHEA:17129]
Step 2 of 2: phosphoribosylformylglycinamidine cyclo-ligase (EC 6.3.3.1). Genes: purM (DEM34_18320, A0A2U2MW35)
  2-formamido-N(1)-(5-O-phospho-beta-D-ribosyl)acetamidine + ATP = 5-amino-1-(5-phospho-beta-D-ribosyl)imidazole + ADP + phosphate + H(+) [RHEA:23032]

Sub-pathway: 5-amino-1-(5-phospho-D-ribosyl)imidazole-4-carboxylate from 5-amino-1-(5-phospho-D-ribosyl)imidazole (N5-CAIR route)
Step 1 of 2: 5-(carboxyamino)imidazole ribonucleotide synthase (EC 6.3.4.18). Genes: purK (DEM34_09480, A0A2U2N1H1)
  5-amino-1-(5-phospho-beta-D-ribosyl)imidazole + hydrogencarbonate + ATP = 5-carboxyamino-1-(5-phospho-D-ribosyl)imidazole + ADP + phosphate + 2 H(+) [RHEA:19317]
Step 2 of 2: 5-(carboxyamino)imidazole ribonucleotide mutase (EC 5.4.99.18). Genes: purE (DEM34_09485, A0A2U2N1M4)
  5-carboxyamino-1-(5-phospho-D-ribosyl)imidazole + H(+) = 5-amino-1-(5-phospho-D-ribosyl)imidazole-4-carboxylate [RHEA:13193]

Sub-pathway: 5-amino-1-(5-phospho-D-ribosyl)imidazole-4-carboxamide from 5-amino-1-(5-phospho-D-ribosyl)imidazole-4-carboxylate
Step 1 of 2: phosphoribosylaminoimidazolesuccinocarboxamide synthase (EC 6.3.2.6). Genes: purC (DEM34_17315, A0A2U2MWT3)
  5-amino-1-(5-phospho-D-ribosyl)imidazole-4-carboxylate + L-aspartate + ATP = (2S)-2-[5-amino-1-(5-phospho-beta-D-ribosyl)imidazole-4-carboxamido]succinate + ADP + phosphate + 2 H(+) [RHEA:22628]
Step 2 of 2: adenylosuccinate lyase (EC 4.3.2.2). Genes: DEM34_01850 (A0A2U2N8P6)
  N(6)-(1,2-dicarboxyethyl)-AMP = fumarate + AMP [RHEA:16853]
  (2S)-2-[5-amino-1-(5-phospho-beta-D-ribosyl)imidazole-4-carboxamido]succinate = 5-amino-1-(5-phospho-beta-D-ribosyl)imidazole-4-carboxamide + fumarate [RHEA:23920]

Sub-pathway: formate from 10-formyl-5,6,7,8-tetrahydrofolate
Step 1 of 1: formyltetrahydrofolate deformylase (EC 3.5.1.10). Genes: purU (DEM34_06490, A0A2U2N4W0)
  (6R)-10-formyltetrahydrofolate + H2O = (6S)-5,6,7,8-tetrahydrofolate + formate + H(+) [RHEA:19833]

Pathway: IMP biosynthesis via de novo pathway (purine metabolism) in Sediminicurvatus halobius.
